Biotin metabolism - Neobacillus drentensis
KEGG pathway ndt00780
Organism: Neobacillus drentensis (Prokaryotes > Bacteria > Bacilli > Neobacillus)
The steps and any description are KEGG's general ones. This genome's genes are matched to them by orthology.
Class: Metabolism > Metabolism of cofactors and vitamins

## Pimeloyl-ACP biosynthesis, BioC-BioH pathway, malonyl-ACP => pimeloyl-ACP (module M00572, partly present)
1) Malonyl-[acyl-carrier protein] => Malonyl-[acp] methyl ester. Reaction R09543. No gene is listed for this step.
2) Malonyl-[acp] methyl ester => 3-Ketoglutaryl-[acp] methyl ester. Malonyl-[acp] methyl ester + Malonyl-[acyl-carrier protein] <=> 3-Ketoglutaryl-[acp] methyl ester + CO2 + Acyl-carrier protein (R10115, EC 2.3.1.179). Catalysed by 3-oxoacyl-[acyl-carrier-protein] synthase II: fabF (L1999_06290), fabF (L1999_02460), fabF (L1999_03260).
3) 3-Ketoglutaryl-[acp] methyl ester => 3-Hydroxyglutaryl-[acp] methyl ester. 3-Ketoglutaryl-[acp] methyl ester + NADPH + H+ <=> 3-Hydroxyglutaryl-[acp] methyl ester + NADP+ (R10116, EC 1.1.1.100). Catalysed by 3-oxoacyl-[acyl-carrier protein] reductase: L1999_05645, fabG (L1999_08530), L1999_08845, L1999_09085, fabG (L1999_10680), fabG (L1999_11780), L1999_19575, L1999_24585.
4) 3-Hydroxyglutaryl-[acp] methyl ester => Enoylglutaryl-[acp] methyl ester. 3-Hydroxyglutaryl-[acp] methyl ester <=> Enoylglutaryl-[acp] methyl ester + H2O (R10117, EC 4.2.1.59). Catalysed by 3-hydroxyacyl-[acyl-carrier-protein] dehydratase: fabZ (L1999_28200).
5) Enoylglutaryl-[acp] methyl ester => Glutaryl-[acp] methyl ester. Enoylglutaryl-[acp] methyl ester + NADPH + H+ <=> Glutaryl-[acp] methyl ester + NADP+ (R10118, EC 1.3.1.10). Catalysed by enoyl-[acyl-carrier protein] reductase I: fabI (L1999_06440).
6) Glutaryl-[acp] methyl ester => 3-Ketopimeloyl-[acp] methyl ester. Glutaryl-[acp] methyl ester + Malonyl-[acyl-carrier protein] <=> 3-Ketopimeloyl-[acp] methyl ester + CO2 + Acyl-carrier protein (R10119, EC 2.3.1.179). Catalysed by 3-oxoacyl-[acyl-carrier-protein] synthase II: fabF.
7) 3-Ketopimeloyl-[acp] methyl ester => 3-Hydroxypimeloyl-[acp] methyl ester. 3-Ketopimeloyl-[acp] methyl ester + NADPH + H+ <=> 3-Hydroxypimeloyl-[acp] methyl ester + NADP+ (R10120, EC 1.1.1.100). Catalysed by 3-oxoacyl-[acyl-carrier protein] reductase: L1999_05645, fabG, L1999_08845, L1999_09085, L1999_19575, L1999_24585.
8) 3-Hydroxypimeloyl-[acp] methyl ester => Enoylpimeloyl-[acp] methyl ester. 3-Hydroxypimeloyl-[acp] methyl ester <=> Enoylpimeloyl-[acp] methyl ester + H2O (R10121, EC 4.2.1.59). Catalysed by 3-hydroxyacyl-[acyl-carrier-protein] dehydratase: fabZ.
9) Enoylpimeloyl-[acp] methyl ester => Pimeloyl-[acyl-carrier protein] methyl ester. Enoylpimeloyl-[acp] methyl ester + NADPH + H+ <=> Pimeloyl-[acyl-carrier protein] methyl ester + NADP+ (R10122, EC 1.3.1.10). Catalysed by enoyl-[acyl-carrier protein] reductase I: fabI.
10) Pimeloyl-[acyl-carrier protein] methyl ester => Pimeloyl-[acyl-carrier protein]. Reaction R09725. No gene is listed for this step.

## Further reactions
  Biotin => Biotinyl-5'-AMP. ATP + Biotin <=> Diphosphate + Biotinyl-5'-AMP (R01074, EC 6.3.4.15). Catalysed by BirA family transcriptional regulator, biotin operon repressor / biotin---[acetyl-CoA-carboxylase] ligase: L1999_20465.
  Biotinyl-5'-AMP => Holo-[carboxylase]. Biotinyl-5'-AMP + Apo-[carboxylase] <=> AMP + Holo-[carboxylase] (R05145, EC 6.3.4.15). Catalysed by BirA family transcriptional regulator, biotin operon repressor / biotin---[acetyl-CoA-carboxylase] ligase: L1999_20465.
